Organism: Brevundimonas mediterranea. Proteins placed by automatic annotation (unreviewed entries).

Sub-pathway: L-valine from pyruvate
Step 1 of 4: acetolactate synthase (EC 2.2.1.6). Genes: ilvG (BREV_BREV_01243, A0A7Z8Y221)
  2 pyruvate + H(+) = (2S)-2-acetolactate + CO2 [RHEA:25249]
Step 2 of 4: ketol-acid reductoisomerase (NADP(+)) (EC 1.1.1.86); ketol-acid reductoisomerase [NAD(P)(+)] (EC 1.1.1.383). Genes: ilvC_1 (BREV_BREV_01244, A0A6G7EF43), ilvC_2 (BREV_BREV_03338, A0A7Z8Y101)
  (2R)-2,3-dihydroxy-3-methylbutanoate + NADP(+) = (2S)-2-acetolactate + NADPH + H(+) [RHEA:22068]
  (2R,3R)-2,3-dihydroxy-3-methylpentanoate + NADP(+) = (S)-2-ethyl-2-hydroxy-3-oxobutanoate + NADPH + H(+) [RHEA:13493]
Step 4 of 4: branched-chain-amino-acid transaminase (EC 2.6.1.42). Genes: ilvE (BREV_BREV_01053, A0A6G7EJP7)
  L-valine + 2-oxoglutarate = 3-methyl-2-oxobutanoate + L-glutamate [RHEA:24813]
  L-isoleucine + 2-oxoglutarate = (S)-3-methyl-2-oxopentanoate + L-glutamate [RHEA:24801]
  L-leucine + 2-oxoglutarate = 4-methyl-2-oxopentanoate + L-glutamate [RHEA:18321]

Pathway: L-valine biosynthesis (amino-acid biosynthesis) in Brevundimonas mediterranea.
